Organism: Fervidicella metallireducens AeB. Proteins placed by automatic annotation (unreviewed entries).

Sub-pathway: (S)-tetrahydrodipicolinate from L-aspartate
Step 1 of 4: aspartate kinase (EC 2.7.2.4). Genes: Q428_09170 (A0A017RUB1), Q428_05695 (A0A017RW78)
  L-aspartate + ATP = 4-phospho-L-aspartate + ADP [RHEA:23776]
Step 3 of 4: 4-hydroxy-tetrahydrodipicolinate synthase (EC 4.3.3.7). Genes: dapA (Q428_02105, A0A017RZR2)
  L-aspartate 4-semialdehyde + pyruvate = (2S,4S)-4-hydroxy-2,3,4,5-tetrahydrodipicolinate + H2O + H(+) [RHEA:34171]
Step 4 of 4: 4-hydroxy-tetrahydrodipicolinate reductase (EC 1.17.1.8). Genes: dapB (Q428_02100, A0A017RYD7)
  (S)-2,3,4,5-tetrahydrodipicolinate + NADP(+) + H2O = (2S,4S)-4-hydroxy-2,3,4,5-tetrahydrodipicolinate + NADPH + H(+) [RHEA:35331]
  (S)-2,3,4,5-tetrahydrodipicolinate + NAD(+) + H2O = (2S,4S)-4-hydroxy-2,3,4,5-tetrahydrodipicolinate + NADH + H(+) [RHEA:35323]

Sub-pathway: DL-2,6-diaminopimelate from LL-2,6-diaminopimelate
Step 1 of 1: diaminopimelate epimerase (EC 5.1.1.7). Genes: dapF (Q428_03045, A0A017RZ97)
  (2S,6S)-2,6-diaminopimelate = meso-2,6-diaminopimelate [RHEA:15393]

Sub-pathway: L-lysine from DL-2,6-diaminopimelate
Step 1 of 1: diaminopimelate decarboxylase (EC 4.1.1.20). Genes: lysA (Q428_07220, A0A017RVG0)
  meso-2,6-diaminopimelate + H(+) = L-lysine + CO2 [RHEA:15101]

Pathway: L-lysine biosynthesis via DAP pathway (amino-acid biosynthesis) in Fervidicella metallireducens AeB.
